L-threonine biosynthesis in Syntrophomonas zehnderi OL-4

Class: Amino-acid biosynthesis. Proteins placed by automatic annotation (unreviewed entries).

Sub-pathway: L-threonine from L-aspartate
Step 1 of 5: aspartate kinase (EC 2.7.2.4). Genes: 780 (A0A0E3W2U2), 1806 (A0A0E4GB56)
  L-aspartate + ATP = 4-phospho-L-aspartate + ADP [RHEA:23776]
Step 2 of 5: aspartate-semialdehyde dehydrogenase (EC 1.2.1.11). Genes: asd (1805, A0A0E3W3E2)
  L-aspartate 4-semialdehyde + phosphate + NADP(+) = 4-phospho-L-aspartate + NADPH + H(+) [RHEA:24284]
Step 3 of 5: homoserine dehydrogenase (EC 1.1.1.3). Genes: 782 (A0A0E4GA32)
  L-homoserine + NADP(+) = L-aspartate 4-semialdehyde + NADPH + H(+) [RHEA:15761]
Step 4 of 5: homoserine kinase (EC 2.7.1.39). Genes: thrB (781, A0A0E4G9R1)
  L-homoserine + ATP = O-phospho-L-homoserine + ADP + H(+) [RHEA:13985]
